Organism: Magnolia biondii
Source: MapMan bin assignment (PLAZA 5.0)

Genes assigned to this bin (1):
- MBI04_g44162_MAGBIO

MapMan bin: RNA processing > RNA modification > N6-threonylcarbamoylation > mitochondrial tRNA threonylcarbamoyl transferase
Identifier: 16.5.2.3
Parent bin: RNA processing > RNA modification > N6-threonylcarbamoylation
